AGORA2 Micrococcus luteus trpE16: genome-scale metabolic model of Micrococcus luteus trpE16 (version 2.01)
AGORA2 reconstructs the metabolism of human-associated microbes: drafts from KBase/ModelSEED refined with the DEMETER pipeline (Heinken et al. 2023, PMID 36658342).

The model has 1080 reactions, 980 metabolites and 610 genes. Metabolites by compartment: cytoplasm 857, extracellular 123.
Reactions are grouped by the subsystem they have in other AGORA2 strains.

Subsystems (reactions, genes):
- Exchange/demand reaction: 134, 102
- Fatty acid synthesis: 126, 17
- Transport, extracellular: 119, 58
- Glycerophospholipid metabolism: 83, 14
- Nucleotide interconversion: 50, 27
- Valine, leucine, and isoleucine metabolism: 38, 33
- Cell wall biosynthesis: 35, 13
- Ubiquinone and other terpenoid-quinone biosynthesis: 25, 5
- Glycolysis/gluconeogenesis: 25, 31
- Folate metabolism: 22, 14
- Methionine and cysteine metabolism: 18, 16
- Peptide metabolism: 18, 5
- Arginine and proline metabolism: 17, 20
- Terpenoid backbone biosynthesis: 17, 8
- Citric acid cycle: 16, 12
- Pentose phosphate pathway: 16, 12
- Glycine, serine, alanine, and threonine metabolism: 16, 18
- Histidine metabolism: 15, 18
- Vitamin B2 metabolism: 13, 12
- NAD metabolism: 13, 10
- Phenylalanine metabolism: 13, 12
- Purine synthesis: 11, 12
- Purine catabolism: 10, 8
- Pyruvate metabolism: 10, 11
- Vitamin B12 metabolism: 10, 1
- CoA synthesis: 10, 8
- Thiamine metabolism: 10, 10
- Respiration: 10, 17
- Heme synthesis: 10, 9
- Pyrimidine catabolism: 10, 6
- Lysine metabolism: 9, 4
- Glutamate metabolism: 9, 10
- Tryptophan metabolism: 9, 10
- Aminosugar metabolism: 9, 10
- Pyrimidine synthesis: 9, 13
- Propanoate metabolism: 8, 15
- Fatty acid oxidation: 8, 7
- Alanine and aspartate metabolism: 8, 9
- Butanoate metabolism: 7, 8
- Starch and sucrose metabolism: 7, 3
- Tyrosine metabolism: 6, 9
- Urea cycle: 6, 4
- Fructose and mannose metabolism: 6, 6
- Sulfur metabolism: 5, 6
- Glyoxylate and dicarboxylate metabolism: 5, 5
- Vitamin B6 metabolism: 4, 5
- Beta-alanine metabolism: 4, 4
- Nucleotide salvage pathway: 4, 4
- Glutathione metabolism: 4, 5
- Inositol phosphate metabolism: 4, 3
- Unassigned: 4, 5
- Cholesterol metabolism: 3, 2
- ROS detoxification: 3, 6
- Biotin metabolism: 2, 4
- Galactose metabolism: 2, 4
- tRNA Charging: 2, 2
- Tetrahydrobiopterin metabolism: 2, 2
- Nitrogen metabolism: 2, 1
- Carbon fixation pathways in prokaryotes: 1, 5
- Pentose and glucuronate interconversions: 1, 1
- Miscellaneous: 1, 1
- Squalene and cholesterol synthesis: 1, 1
- Oxidative phosphorylation: 1, 1
- Lipoate metabolism: 1, 2
- Plant polysaccharide degradation: 1, 0
- Others: 1, 1
- Reactions with no subsystem: 1, 0